EMBL GEMs Actinomadura kijaniata NBRC 14229: genome-scale metabolic model of Actinomadura kijaniata NBRC 14229
Built automatically with CarveMe from the RefSeq genome (Machado et al. 2018, PMID 30192979).

The model has 1899 reactions, 1312 metabolites and 1142 genes. Metabolites by compartment: cytosol 879, periplasm 217, extracellular space 216.
The model file names no subsystems; reactions are grouped by the subsystem or pathway that their identifiers have in BiGG, VMH, KEGG or MetaCyc, so a group may be only a fragment of its pathway.

Subsystems (reactions, genes):
- Exchange and demand reactions: 218, 0
- Transport, Inner Membrane: 157, 97
- Cofactor and Prosthetic Group Biosynthesis: 134, 139
- Cell Envelope Biosynthesis: 111, 56
- Nucleotide Salvage Pathway: 110, 84
- Alternate Carbon Metabolism: 108, 131
- Glycerophospholipid metabolism: 100, 26
- Transport: 94, 98
- Transport, Outer Membrane Porin: 94, 4
- Membrane Lipid Metabolism: 51, 33
- Arginine and proline metabolism: 41, 44
- Transport, extracellular: 38, 22
- Inorganic Ion Transport and Metabolism: 33, 21
- Reactions with no subsystem: 28, 20
- Murein Recycling: 27, 19
- Transport, Outer Membrane: 22, 3
- Purine and Pyrimidine Biosynthesis: 21, 30
- Methionine Metabolism: 21, 18
- Valine, leucine, and isoleucine metabolism: 20, 22
- Tyrosine, Tryptophan, and Phenylalanine Metabolism: 20, 26
- Oxidative Phosphorylation: 20, 42
- Glycolysis / Gluconeogenesis: 19, 36
- Carbohydrates and related molecules: 16, 9
- Histidine metabolism: 16, 18
- Threonine and Lysine Metabolism: 14, 24
- Aromatic Compounds Degradation, B Ketoadipate pathway: 12, 10
- Membrane Metabolism: 12, 8
- Pentose phosphate pathway: 11, 11
- Folate Metabolism: 11, 10
- Pyruvate metabolism: 10, 14
- Cysteine Metabolism: 10, 20
- Nitrogen metabolism: 10, 13
- Murein Biosynthesis: 10, 6
- Amino acids and related molecules: 9, 7
- Glycine and Serine Metabolism: 9, 15
- Citric Acid Cycle: 8, 12
- Alanine and Aspartate Metabolism: 7, 13
- Aromatic Compound degradation: 7, 6
- Fatty Acid Metabolism: 7, 4
- Phosphate and sulfur: 7, 1
- Anaplerotic Reactions: 7, 9
- Tyrosine metabolism: 6, 7
- PHAs Metabolism: 6, 1
- Vitamins and Cofactor Biosynthesis: 6, 4
- Lysine metabolism: 6, 8
- Fatty acid activation: 6, 9
- Central Metabolism: 6, 12
- Xylan Metabolism: 6, 3
- Lipids: 5, 5
- Redox Metabolism: 5, 6
- Valine, leucine and isoleucine degradation: 5, 3
- Sulfur metabolism: 5, 3
- Glutamate metabolism: 5, 12
- Glucan Metabolism: 5, 4
- Glyoxylate Metabolism: 5, 5
- Amino Acid Metabolism: 4, 6
- Methylglyoxal Metabolism: 4, 11
- Other Amino Acid Metabolism: 4, 3
- Glycine, serine and threonine metabolism: 4, 7
- Polyprenyl Metabolism: 4, 1
- Fructose and mannose metabolism: 4, 4
- Lipopolysaccharide Biosynthesis / Recycling: 4, 0
- Aromatic Acid Breakdown: 3, 3
- Fatty Acid Degradation: 3, 10
- Riboflavin metabolism: 3, 3
- Propanoate metabolism: 3, 10
- Nucleotide Metabolism: 3, 4
- Purine metabolism: 3, 2
- Starch and sucrose metabolism: 3, 4
- 4 hydroxyphenylacetate catabolism: 3, 5
- Membrane bioenergetics: 3, 5
- Galactose metabolism: 3, 1
- Putative Transporters: 3, 2
- Glycine, serine, alanine, and threonine metabolism: 3, 3
- TCA cycle: 3, 6
- Glycolysis: 2, 2
- Nucleotides: 2, 3
- Purine synthesis: 2, 1
- Coenzymes and prosthetic groups: 2, 2
- Glycerolipid metabolism: 2, 3
- Alternate Carbon and Nitrogen source, Amines and Polyamines Metabolism: 2, 3
- Butanoate metabolism: 2, 4
- Pyrimidine metabolism: 2, 2
- Secondary transporters: 2, 0
- Folate biosynthesis: 2, 2
- Glyoxylate and dicarboxylate metabolism: 2, 7
- Channel-type facilitator: 2, 2
- Laminarine Metabolism: 2, 3
- Mannitol Metabolism: 2, 1
- Sugar Metabolism: 2, 2
- NAD Metabolism: 2, 2
- Biomass and maintenance functions: 2, 4
- Gluconeogenesis: 2, 4
- Cofactor Metabolism: 2, 2
- Ubiquinone and other terpenoid-quinone biosynthesis: 1, 1
- Benzoate degradation: 1, 1
- Aminosugars metabolism: 1, 1
- Transport of unknown mechanism: 1, 0
- IMP Biosynthesis: 1, 3
- Ubiquinone Biosynthesis: 1, 1
- ATP-driven transport: 1, 3
- Urea cycle/amino group metabolism: 1, 1
- UTP/CTP de novo Synthesis: 1, 1
- Phenylacetyl-CoA pathway: 1, 3
- Cellulose Metabolism: 1, 1
- Methane metabolism: 1, 2
- Wood Ljungadhl Pathway: 1, 1
- Respiratory chain: 1, 2
- One carbon pool by folate: 1, 2
- Terpenoid backbone biosynthesis: 1, 2
- Photosynthesis: 1, 1
- Inositol phosphate metabolism: 1, 4
- 1 2 Propanediol Catabolism: 1, 1
- Inositol Metabolism: 1, 1
- Energy Metabolism: 1, 1
- Nicotinate and nicotinamide metabolism: 1, 1
- Other: 1, 0
- Nitrite metabolism: 1, 1
- Phenylalanine metabolism: 1, 5
- Respiration: 1, 1
- CoA Biosynthesis: 1, 1
- Calvin cycle/Pentose phosphate pathway: 1, 1
- Vitamin B6 metabolism: 1, 1
- Pyridoxine Metabolism: 1, 1
- Alternate Carbon source: 1, 0
- Carbon fixation: 1, 2
- Oxidoreduction of electron transfer metabolites: 1, 1
- Cofactor and Prosthetic Group Metabolism: 1, 6
- Tryptophan metabolism: 1, 4
- UREA CYCLE: 1, 3
- Transport, ABC system: 1, 5

Biomass reaction Biomass reaction: 0.000215957 10-Formyltetrahydrofolate + 0.497466 L-Alanine + 0.000215957 S-Adenosyl-L-methionine + 0.286451 L-Arginine + 0.233442 L-Asparagine + 0.233442 L-Aspartate + 52.4155 ATP + 0.00504062 Calcium + 0.00504062 Chloride + 0.000557809 Coenzyme A + 9.68419e-05 Co2+ + 0.129292 CTP + 0.000686609 Cu2+ + 0.0886878 L-Cysteine + 0.0253397 DATP + 0.0261638 DCTP + 0.0261638 DGTP + 0.0253397 DTTP + 0.000215957 Flavin adenine dinucleotide oxidized + 0.00650293 Fe2+ + 0.00756142 Fe3+ + 0.254849 L-Glutamine + 0.254849 L-Glutamate + 0.59329 Glycine + 0.208303 GTP + 47.0666 H2O + 0.0917461 L-Histidine + 0.281354 L-Isoleucine + 0.189029 Potassium + 0.436303 L-Leucine + 0.332324 L-Lysine + 0.148832 L-Methionine + 0.00840103 Magnesium + 0.000215957 5,10-Methylenetetrahydrofolate + 0.000669178 Mn2+ + 9.68419e-05 Menaquinol 8 + 0.00177318 Nicotinamide adenine dinucleotide + 0.000432883 Nicotinamide adenine dinucleotide phosphate + 0.179414 L-Phenylalanine + 0.214074 L-Proline + 0.000215957 Pyridoxal 5'-phosphate + 0.000215957 Riboflavin + 0.208977 L-Serine + 0.004201 Sulfate + 0.000215957 5,6,7,8-Tetrahydrofolate + 0.000215957 Thiamine diphosphate + 0.245675 L-Threonine + 0.0550478 L-Tryptophan + 0.133541 L-Tyrosine + 0.0968419 Undecaprenyl-diphospho-N-acetylmuramoyl-(N-acetylglucosamine)-L-ala-D-glu-meso-2,6-diaminopimeloyl-D-ala-D-ala + 0.139553 UTP + 0.409798 L-Valine + 0.000330231 Zinc => 52.2462 ADP + 52.2462 H+ + 52.242 Phosphate + 0.749462 Diphosphate